L-proline biosynthesis in Caldicellulosiruptor changbaiensis

Class: Amino-acid biosynthesis. Proteins placed by automatic annotation (unreviewed entries).

Sub-pathway: L-glutamate 5-semialdehyde from L-glutamate
Step 1 of 2: glutamate 5-kinase (EC 2.7.2.11). Genes: proB (ELD05_07795, A0A3T0D661)
  L-glutamate + ATP = L-glutamyl 5-phosphate + ADP [RHEA:14877]
Step 2 of 2: glutamate-5-semialdehyde dehydrogenase (EC 1.2.1.41). Genes: proA (ELD05_07790, A0A3T0D6C4)
  L-glutamate 5-semialdehyde + phosphate + NADP(+) = L-glutamyl 5-phosphate + NADPH + H(+) [RHEA:19541]

Sub-pathway: L-proline from L-glutamate 5-semialdehyde
Step 1 of 1: pyrroline-5-carboxylate reductase (EC 1.5.1.2). Genes: proC (ELD05_06785, A0A3T0D5N0)
  L-proline + NADP(+) = (S)-1-pyrroline-5-carboxylate + NADPH + 2 H(+) [RHEA:14109]
  L-proline + NAD(+) = (S)-1-pyrroline-5-carboxylate + NADH + 2 H(+) [RHEA:14105]
